# Glucagon signaling pathway - Panthera tigris altaica (Amur tiger)
KEGG pathway ptg04922
Organism: Panthera tigris altaica (Amur tiger) (Eukaryotes > Animals > Mammals > Carnivora)
Derived from the reference map by orthology, which does not show that the pathway is active here.
Class: Organismal Systems > Endocrine system

Interactions and regulation (reference wiring, genes placed by orthology)
- AKT3/AKT2 activates PDE3B.
- PDE3B inhibits 3',5'-Cyclic AMP.
- 3',5'-Cyclic AMP activates PRKACA/PRKACB.
- PRKACA/PRKACB activates CREB1 group (CREB1, ATF2, ATF4, CREB3L2, CREB3L1, CREB3, CREB3L4, CREB3L3, CREB5), ITPR1/ITPR2/ITPR3, PFKFB1 and the complex of PHKB group (PHKB, PHKA2, PHKA1, PHKG2, PHKG1) + CALML4 group (CALML4, CALML6, CALM1, CALM3, CALM2, CALML3, 102960923 [CALM], 102963939 [CALM], 102971520 [CALM]) by phosphorylation.
- PRKACA/PRKACB inhibits SIK2, GYS1/GYS2 and PKM by phosphorylation.
- PRKACA/PRKACB indirectly activates PPP4R3A/PPP4R3B/PPP4C and PRKAA1 group (PRKAA1, PRKAA2, PRKAB1, PRKAB2, PRKAG1, PRKAG3, PRKAG2).
- CREB1 group changes state to CREB1 group.
- PPP4R3A/PPP4R3B/PPP4C inhibits CRTC2 by dephosphorylation.
- CRTC2 changes state to CRTC2.
- SIK2 inhibits CRTC2 by phosphorylation.
- PRKAA1 group inhibits ACACA/ACACB by phosphorylation.
- The complex of PHKB group + CALML4 group activates PYGM/PYGL/PYGB by phosphorylation.
- The complex of CREB1 group + CRTC2 + EP300/CREBBP induces expression of PPARGC1A, SIK1, G6PC/G6PC2/G6PC3, PCK2/PCK1 and CPT1A/CPT1B/CPT1C.
- PPARGC1A changes state to PPARGC1A.
- SIK1 inhibits CRTC2 by phosphorylation.
- GNAS activates ADCY2.
- ADCY2 activates 3',5'-Cyclic AMP.
- GNAQ activates PLCB2 group (PLCB2, PLCB4, PLCB1, PLCB3).
- PLCB2 group activates D-myo-Inositol 1,4,5-trisphosphate.
- D-myo-Inositol 1,4,5-trisphosphate activates ITPR1/ITPR2/ITPR3.
- Calcium cation activates CAMK2D group (CAMK2D, CAMK2G, CAMK2B, CAMK2A) and PPP3CC group (PPP3CC, PPP3CA, PPP3CB, PPP3R1, PPP3R2).
- PPP3CC group activates CRTC2 by dephosphorylation.
- CAMK2D group indirectly activates FOXO1 by phosphorylation.
- FOXO1 changes state to FOXO1.
- The complex of PPARGC1A + PPARA induces expression of G6PC/G6PC2/G6PC3, PCK2/PCK1 and CPT1A/CPT1B/CPT1C.
- The complex of PPARGC1A + FOXO1 induces expression of G6PC/G6PC2/G6PC3, PCK2/PCK1 and CPT1A/CPT1B/CPT1C.
- Malonyl-CoA inhibits CPT1A/CPT1B/CPT1C.
- PRMT1 activates FOXO1.
- beta-D-Fructose 2,6-bisphosphate activates PFKP/PFKM/PFKL.
- beta-D-Fructose 2,6-bisphosphate inhibits FBP2/FBP1.

Genes
- 102954028: L-lactate dehydrogenase B chain-like [K00016; EC 1.1.1.27]
- LDHAL6B (102957287): lactate dehydrogenase A like 6B [K00016; EC 1.1.1.27]
- LDHB (102965110): lactate dehydrogenase B [K00016; EC 1.1.1.27]
- LDHA (102971970): lactate dehydrogenase A [K00016; EC 1.1.1.27]
- LDHC (102972832): L-lactate dehydrogenase C chain [K00016; EC 1.1.1.27]
- PDHA1 (102963682): pyruvate dehydrogenase (lipoamide) alpha 1 [K00161; EC 1.2.4.1]
- PDHA2 (102968217): pyruvate dehydrogenase (lipoamide) alpha 2 [K00161; EC 1.2.4.1]
- PDHB (102949119): pyruvate dehydrogenase (lipoamide) beta [K00162; EC 1.2.4.1]
- PYGM (102951897): glycogen phosphorylase, muscle associated [K00688; EC 2.4.1.1]
- PYGL (102951934): glycogen phosphorylase L [K00688; EC 2.4.1.1]
- PYGB (102967102): glycogen phosphorylase B [K00688; EC 2.4.1.1]
- GYS1 (102950123): glycogen synthase 1 [K00693; EC 2.4.1.11]
- GYS2 (102965400): glycogen synthase 2 [K00693; EC 2.4.1.11]
- PFKP (102967779): phosphofructokinase, platelet [K00850; EC 2.7.1.11]
- PFKM (102969787): phosphofructokinase, muscle [K00850; EC 2.7.1.11]
- PFKL (102969971): phosphofructokinase, liver type [K00850; EC 2.7.1.11]
- PHKG2 (102958678): phosphorylase kinase catalytic subunit gamma 2 [K00871; EC 2.7.11.19]
- PHKG1 (102965580): phosphorylase kinase catalytic subunit gamma 1 [K00871; EC 2.7.11.19]
- PKM (102958186): pyruvate kinase, muscle [K00873; EC 2.7.1.40]
- G6PC (102963963): glucose-6-phosphatase catalytic subunit [K01084; EC 3.1.3.9]
- G6PC2 (102971546): glucose-6-phosphatase catalytic subunit 2 [K01084; EC 3.1.3.9]
- G6PC3 (102972701): glucose-6-phosphatase catalytic subunit 3 [K01084; EC 3.1.3.9]
- PCK2 (102955973): phosphoenolpyruvate carboxykinase 2, mitochondrial [K01596; EC 4.1.1.32]
- PCK1 (102967618): phosphoenolpyruvate carboxykinase 1 [K01596; EC 4.1.1.32]
- PGAM1 (102952431): phosphoglycerate mutase 1 [K01834; EC 5.4.2.11]
- PGAM2 (102959146): phosphoglycerate mutase 2 [K01834; EC 5.4.2.11]
- ACACB (102963315): acetyl-CoA carboxylase beta [K01946; EC 6.4.1.2, 6.3.4.14, 2.1.3.15]
- CALML4 (102950182): calmodulin like 4 [K02183]
- CALML6 (102950842): calmodulin like 6 [K02183]
- CALM1 (102951822): calmodulin 1 [K02183]
- CALM3 (102953457): calmodulin 3 [K02183]
- CALM2 (102954552): calmodulin 2 [K02183]
- 102960923: calmodulin-like [K02183]
- 102963939: calmodulin-like [K02183]
- CALML3 (102964234): calmodulin-like protein 3 [K02183]
- 102971520: calmodulin-alpha-like [K02183]
- FBP2 (102970452): fructose-bisphosphatase 2 [K03841; EC 3.1.3.11]
- FBP1 (102970733): fructose-bisphosphatase 1 [K03841; EC 3.1.3.11]
- PRKACA (102948983): protein kinase cAMP-activated catalytic subunit alpha [K04345; EC 2.7.11.11]
- PRKACB (102972158): protein kinase cAMP-activated catalytic subunit beta [K04345; EC 2.7.11.11]
- PPP3CC (102949359): protein phosphatase 3 catalytic subunit gamma [K04348; EC 3.1.3.16]
- PPP3CA (102952632): protein phosphatase 3 catalytic subunit alpha [K04348; EC 3.1.3.16]
- PPP3CB (102963447): protein phosphatase 3 catalytic subunit beta [K04348; EC 3.1.3.16]
- ATF4 (102950077): activating transcription factor 4 [K04374]
- ATF2 (102954603): activating transcription factor 2 [K04450]
- AKT3 (102952603): AKT serine/threonine kinase 3 [K04456; EC 2.7.11.1]
- AKT2 (102954757): AKT serine/threonine kinase 2 [K04456; EC 2.7.11.1]
- EP300 (102953207): E1A binding protein p300 [K04498; EC 2.3.1.48]
- CREBBP (102968704): CREB binding protein [K04498; EC 2.3.1.48]
- CAMK2D (102950197): calcium/calmodulin dependent protein kinase II delta [K04515; EC 2.7.11.17]
- CAMK2G (102957556): calcium/calmodulin dependent protein kinase II gamma [K04515; EC 2.7.11.17]
- CAMK2B (102964851): calcium/calmodulin dependent protein kinase II beta [K04515; EC 2.7.11.17]
- CAMK2A (102966494): calcium/calmodulin dependent protein kinase II alpha [K04515; EC 2.7.11.17]
- GNAS (102964541): GNAS complex locus [K04632]
- GNAQ (102954227): G protein subunit alpha q [K04634]
- ITPR1 (102963245): inositol 1,4,5-trisphosphate receptor type 1 [K04958]
- ITPR2 (102971840): inositol 1,4,5-trisphosphate receptor type 2 [K04959]
- ITPR3 (102967639): inositol 1,4,5-trisphosphate receptor type 3 [K04960]
- GCG (102971469): glucagon [K05259]
- PLCB2 (102959485): phospholipase C beta 2 [K05858; EC 3.1.4.11]
- PLCB4 (102960646): phospholipase C beta 4 [K05858; EC 3.1.4.11]
- PLCB1 (102961121): phospholipase C beta 1 [K05858; EC 3.1.4.11]
- PLCB3 (102961437): phospholipase C beta 3 [K05858; EC 3.1.4.11]
- CREB1 (102971333): cAMP responsive element binding protein 1 [K05870]
- PPP3R1 (102965200): protein phosphatase 3 regulatory subunit B, alpha [K06268]
- PPP3R2 (102967427): protein phosphatase 3 regulatory subunit B, beta [K06268]
- PHKB (102960699): phosphorylase kinase alpha/beta subunit [K07190]
- PHKA2 (102962561): phosphorylase kinase alpha/beta subunit [K07190]
- PHKA1 (102965130): phosphorylase kinase alpha/beta subunit [K07190]
- PRKAA1 (102956343): protein kinase AMP-activated catalytic subunit alpha 1 [K07198; EC 2.7.11.31]
- PRKAA2 (102970831): protein kinase AMP-activated catalytic subunit alpha 2 [K07198; EC 2.7.11.31]
- PRKAB1 (102952112): protein kinase AMP-activated non-catalytic subunit beta 1 [K07199]
- PRKAB2 (102972403): protein kinase AMP-activated non-catalytic subunit beta 2 [K07199]
- PRKAG1 (102951896): protein kinase AMP-activated non-catalytic subunit gamma 1 [K07200]
- PRKAG3 (102959115): protein kinase AMP-activated non-catalytic subunit gamma 3 [K07200]
- PRKAG2 (102960269): protein kinase AMP-activated non-catalytic subunit gamma 2 [K07200]
- FOXO1 (102969147): forkhead box O1 [K07201]
- PPARGC1A (102972614): PPARG coactivator 1 alpha [K07202]
- PPARA (102971837): peroxisome proliferator activated receptor alpha [K07294]
- SLC2A1 (102957363): solute carrier family 2 member 1 [K07299]
- SLC2A2 (102961271): MFS transporter, SP family, solute carrier family 2 (facilitated glucose transporter), member 2 [K07593]
- ADCY2 (102949732): adenylate cyclase 2 [K08042; EC 4.6.1.1]
- CPT1A (102960681): carnitine palmitoyltransferase 1A [K08765; EC 2.3.1.21]
- CREB5 (102972337): cAMP responsive element binding protein 5 [K09047]
- CREB3L2 (102949496): cAMP responsive element binding protein 3 like 2 [K09048]
- CREB3L1 (102949885): cAMP responsive element binding protein 3 like 1 [K09048]
- CREB3 (102950730): cAMP responsive element binding protein 3 [K09048]
- CREB3L4 (102954009): cAMP responsive element binding protein 3 like 4 [K09048]
- CREB3L3 (102956516): cAMP responsive element binding protein 3 like 3 [K09048]
- ACACA (102954149): acetyl-CoA carboxylase alpha [K11262; EC 6.4.1.2, 6.3.4.14, 2.1.3.15]
- SIRT1 (102963908): sirtuin 1 [K11411; EC 2.3.1.286]
- PRMT1 (102968901): protein arginine methyltransferase 1 [K11434; EC 2.1.1.319]
- GCK (102965436): glucokinase [K12407; EC 2.7.1.2]
- PDE3B (102966458): phosphodiesterase 3B [K13296; EC 3.1.4.17]
- PPP4C (102954414): protein phosphatase 4 catalytic subunit [K15423; EC 3.1.3.16]
- SIK2 (102961815): salt inducible kinase 2 [K16311; EC 2.7.11.1]
- CRTC2 (102953123): CREB regulated transcription coactivator 2 [K16333]
- PPP4R3A (102951734): protein phosphatase 4 regulatory subunit 3A [K17491]
- PPP4R3B (102962105): protein phosphatase 4 regulatory subunit 3B [K17491]
- SIK1 (102967055): salt inducible kinase 1 [K19008; EC 2.7.11.1]
- PFKFB1 (102968227): 6-phosphofructo-2-kinase/fructose-2,6-biphosphatase 1 [K19028; EC 2.7.1.105, 3.1.3.46]
- CPT1B (102952682): carnitine palmitoyltransferase 1B [K19523; EC 2.3.1.21]
- CPT1C (102969205): carnitine palmitoyltransferase 1C [K19524; EC 2.3.1.21]
